# Enterococcus sp. DIV2467a

Carbohydrate-active enzymes of this genome, by CAZy family (locus or protein name [GenBank protein]).
Taxonomy ID: 2774983
Lineage: cellular organisms; Bacteria; Bacillati; Bacillota; Bacilli; Lactobacillales; Enterococcaceae; Enterococcus; unclassified Enterococcus
Glycoside Hydrolases (GH) in 54 proteins; GlycosylTransferases (GT) in 26 proteins; Polysaccharide Lyases (PL) in 1 proteins; Carbohydrate Esterases (CE) in 3 proteins; Auxiliary Activitys (AA) in 1 proteins; Carbohydrate-Binding Modules (CBM) in 7 proteins

GH1
  IGL80_002519 [XUB74590.1]
  IGL80_001471 [XUB73565.1]
  IGL80_001979 [XUB74053.1]
  IGL80_002500 [XUB74571.1]
  IGL80_002316 [XUB74388.1]
  IGL80_000314 [XUB72416.1]
  IGL80_000790 [XUB72886.1]
  IGL80_002518 [XUB74589.1]
  IGL80_001748 [XUB73839.1]
GH2
  IGL80_000684 [XUB72780.1]
GH3
  IGL80_001753 [XUB73844.1]
GH4
  IGL80_001592 [XUB73686.1]
GH13
  IGL80_001475 [XUB73569.1]
  IGL80_001652 [XUB73746.1]
  IGL80_001653 [XUB73747.1]
  IGL80_000437 [XUB72539.1]
GH18
  IGL80_000575 [XUB72672.1]
  IGL80_002481 [XUB74552.1]
GH18+GH20
  IGL80_000097 [XUB72210.1]
GH23
  IGL80_001551 [XUB73645.1]
  IGL80_000648 [XUB72744.1]
GH25
  IGL80_001075 [XUB73170.1]
GH31
  IGL80_000432 [XUB72534.1]
  IGL80_000436 [XUB72538.1]
GH31+CBM32
  IGL80_001264 [XUB73358.1]
GH32
  IGL80_001474 [XUB73568.1]
GH35
  IGL80_001281 [XUB73375.1]
  IGL80_002176 [XUB74249.1]
GH38
  IGL80_001370 [XUB73464.1]
GH63
  IGL80_000061 [XUB72174.1]
GH65
  IGL80_002042 [XUB74115.1]
  IGL80_000325 [XUB72427.1]
GH73
  IGL80_000192 [XUB72305.1]
  IGL80_001000 [XUB73095.1]
  IGL80_000763 [XUB72859.1]
  IGL80_001265 [XUB73359.1]
GH73+CBM50
  IGL80_001491 [XUB73585.1]
GH73+CBM50+CBM50+CBM50+CBM50+CBM50+CBM50
  IGL80_002188 [XUB74261.1]
GH88
  IGL80_002177 [XUB74250.1]
  IGL80_001017 [XUB73112.1]
GH92
  IGL80_001035 [XUB73130.1]
GH94
  IGL80_001752 [XUB73843.1]
GH101
  IGL80_001286 [XUB73380.1]
GH105
  IGL80_002418 [XUB74489.1]
GH125
  IGL80_001369 [XUB73463.1]
GH126
  IGL80_002112 [XUB74185.1]
GH136
  IGL80_001023 [XUB73118.1]
GH154
  IGL80_002179 [XUB74252.1]
  IGL80_001016 [XUB73111.1]
GH170
  IGL80_000908 [XUB73003.1]
  IGL80_001537 [XUB73631.1]
  IGL80_002154 [XUB74227.1]
GT2
  IGL80_001062 [XUB73157.1]
  IGL80_001073 [XUB73168.1]
  IGL80_001068 [XUB73163.1]
  IGL80_000531 [XUB72633.1]
  IGL80_000853 [XUB72948.1]
  IGL80_002109 [XUB74182.1]
  IGL80_000880 [XUB72975.1]
  IGL80_001078 [XUB73173.1]
  IGL80_001057 [XUB73152.1]
  IGL80_001055 [XUB73150.1]
GT2+GT2
  IGL80_001069 [XUB73164.1]
  IGL80_000854 [XUB72949.1]
GT4
  IGL80_000550 [XUB72647.1]
  IGL80_000551 [XUB72648.1]
GT8
  IGL80_001275 [XUB73369.1]
  IGL80_001276 [XUB73370.1]
GT26
  IGL80_001815 [XUB73906.1]
GT28
  IGL80_002004 [XUB74078.1]
GT51
  IGL80_002299 [XUB74371.1]
  IGL80_001339 [XUB73433.1]
  IGL80_001839 [XUB73930.1]
GT119
  IGL80_000887 [XUB72982.1]
  IGL80_001693 [XUB73784.1]
  IGL80_001694 [XUB73785.1]
  IGL80_000844 [XUB72939.1]
GTnc
  IGL80_001056 [XUB73151.1]
PL8
  IGL80_002171 [XUB74244.1]
CE4
  IGL80_001233 [XUB73327.1]
CE7
  IGL80_001755 (fragment) [XUB73846.1]
CE9
  IGL80_001677 [XUB73769.1]
AA10
  IGL80_002480 [XUB74551.1]
CBM34+GH13
  IGL80_001654 [XUB73748.1]
CBM50
  IGL80_002405 [XUB74476.1]
  IGL80_000859 [XUB72954.1]
  IGL80_001526 [XUB73620.1]